EMBL GEMs Bradyrhizobium lablabi CCBAU 23086: Purine and Pyrimidine Biosynthesis
Organism: Bradyrhizobium lablabi CCBAU 23086
21 reactions and 23 genes.
The model file names no subsystems; reactions are grouped by the subsystem or pathway that their identifiers have in BiGG, VMH, KEGG or MetaCyc, so a group may be only a fragment of its pathway.

1. Adenylosuccinate synthase (ADSS), EC 6.3.4.4
   L-Aspartate + GTP + IMP → N6-(1,2-Dicarboxyethyl)-AMP + GDP + 2 H+ + Phosphate  (cytosol)
   Genes: WP_057861878.1

2. Adenylsuccinate lyase (ADSL1r), EC 4.3.2.2
   N6-(1,2-Dicarboxyethyl)-AMP ⇌ AMP + Fumarate  (cytosol)
   Genes: WP_057860152.1

3. Adenylosuccinate lyase (ADSL2r), EC 4.3.2.2
   (S)-2-[5-Amino-1-(5-phospho-D-ribosyl)imidazole-4-carboxamido]succinate ⇌ 5-Amino-1-(5-Phospho-D-ribosyl)imidazole-4-carboxamide + Fumarate  (cytosol)
   Genes: WP_057860152.1

4. Phosphoribosylaminoimidazolecarboxamide formyltransferase (AICART), EC 2.1.2.3
   10-Formyltetrahydrofolate + 5-Amino-1-(5-Phospho-D-ribosyl)imidazole-4-carboxamide ⇌ 5-Formamido-1-(5-phospho-D-ribosyl)imidazole-4-carboxamide + 5,6,7,8-Tetrahydrofolate  (cytosol)

5. Phosphoribosylglycinamide formyltransferase (GARFT), EC 2.1.2.2
   10-Formyltetrahydrofolate + N1-(5-Phospho-D-ribosyl)glycinamide ⇌ N2-Formyl-N1-(5-phospho-D-ribosyl)glycinamide + H+ + 5,6,7,8-Tetrahydrofolate  (cytosol)
   Genes: WP_057857827.1

6. Phosphoribosylformylglycinamidine synthase (PRFGS), EC 6.3.5.3
   ATP + N2-Formyl-N1-(5-phospho-D-ribosyl)glycinamide + L-Glutamine + H2O → ADP + 2-(Formamido)-N1-(5-phospho-D-ribosyl)acetamidine + L-Glutamate + H+ + Phosphate  (cytosol)
   Genes: WP_057860120.1 or WP_057860128.1

7. Phosphoribosylaminoimidazole synthase (PRAIS), EC 6.3.3.1
   ATP + 2-(Formamido)-N1-(5-phospho-D-ribosyl)acetamidine → ADP + 5-amino-1-(5-phospho-D-ribosyl)imidazole + 2 H+ + Phosphate  (cytosol)
   Genes: WP_057857826.1

8. Phosphoribosylaminoimidazole carboxylase (AIRC2), EC 6.3.4.18
   5-amino-1-(5-phospho-D-ribosyl)imidazole + ATP + Bicarbonate → 5-phosphoribosyl-5-carboxyaminoimidazole + ADP + H+ + Phosphate  (cytosol)

9. Phosphoribosylaminoimidazole carboxylase (mutase rxn) (AIRC3), EC 5.4.99.18
   5-amino-1-(5-phospho-D-ribosyl)imidazole-4-carboxylate ⇌ 5-phosphoribosyl-5-carboxyaminoimidazole  (cytosol)
   Genes: WP_057858665.1

10. Fumarate dependent DHORD (DHORDfum), EC 1.3.98.1
   (S)-Dihydroorotate + Fumarate → Orotate + Succinate  (cytosol)

11. Orotate phosphoribosyltransferase (ORPT), EC 2.4.2.10
   Orotidine 5'-phosphate + Diphosphate ⇌ Orotate + 5-Phospho-alpha-D-ribose 1-diphosphate  (cytosol)
   Genes: WP_057857409.1

12. Glutamine phosphoribosyldiphosphate amidotransferase (GLUPRT), EC 2.4.2.14
   L-Glutamine + H2O + 5-Phospho-alpha-D-ribose 1-diphosphate → L-Glutamate + Diphosphate + 5-Phospho-beta-D-ribosylamine  (cytosol)
   Genes: WP_057857848.1

13. Phosphoribosylglycinamide synthase (PRAGSr), EC 6.3.4.13
   ATP + Glycine + 5-Phospho-beta-D-ribosylamine ⇌ ADP + N1-(5-Phospho-D-ribosyl)glycinamide + H+ + Phosphate  (cytosol)
   Genes: WP_057857826.1 or WP_057862043.1

14. Aspartate carbamoyltransferase (ASPCT), EC 2.1.3.2
   L-Aspartate + Carbamoyl phosphate → N-Carbamoyl-L-aspartate + H+ + Phosphate  (cytosol)
   Genes: WP_057861804.1

15. Dihydroorotase (DHORTS), EC 3.5.2.3
   (S)-Dihydroorotate + H2O ⇌ N-Carbamoyl-L-aspartate + H+  (cytosol)
   Genes: WP_057856842.1 or WP_057861805.1

16. CTP synthase (glutamine) (CTPS2), EC 6.3.4.2
   ATP + L-Glutamine + H2O + UTP → ADP + CTP + L-Glutamate + 2 H+ + Phosphate  (cytosol)
   Genes: WP_057859002.1

17. IMP dehydrogenase (IMPD), EC 1.1.1.205
   H2O + IMP + Nicotinamide adenine dinucleotide → H+ + Nicotinamide adenine dinucleotide - reduced + Xanthosine 5'-phosphate  (cytosol)
   Genes: WP_057856638.1 or WP_082650256.1

18. GMP synthase (GMPS), EC 6.3.5.2
   ATP + Ammonium + Xanthosine 5'-phosphate → AMP + GMP + 2 H+ + Diphosphate  (cytosol)
   Genes: WP_057857842.1 or WP_057862312.1 or WP_057863211.1

19. GMP synthase (GMPS2), EC 6.3.5.2
   ATP + L-Glutamine + H2O + Xanthosine 5'-phosphate → AMP + L-Glutamate + GMP + 2 H+ + Diphosphate  (cytosol)
   Genes: WP_057857842.1 or WP_057862312.1 or WP_057863211.1

20. Orotidine-5'-phosphate decarboxylase (OMPDC), EC 4.1.1.23
   H+ + Orotidine 5'-phosphate → CO2 + UMP  (cytosol)
   Genes: WP_057860580.1 or WP_057862204.1

21. Phosphoribosylaminoimidazolesuccinocarboxamide synthase (PRASCSi), EC 6.3.2.6
   5-amino-1-(5-phospho-D-ribosyl)imidazole-4-carboxylate + L-Aspartate + ATP → (S)-2-[5-Amino-1-(5-phospho-D-ribosyl)imidazole-4-carboxamido]succinate + ADP + H+ + Phosphate  (cytosol)
   Genes: WP_006614500.1 or WP_057862698.1